Other glycan degradation - Trichormus variabilis
KEGG pathway ava00511
Organism: Trichormus variabilis (Prokaryotes > Bacteria > Cyanobacteriota > Trichormus)
Genes are placed on KEGG's reference pathway by orthology. The organism may not use every step.
Class: Metabolism > Glycan biosynthesis and metabolism

Genes
  Ava_1096: Protein of unknown function DUF608 [K17108; EC 3.2.1.45]
  Ava_4452: Glycoside hydrolase, family 38 [K01191; EC 3.2.1.24]
